Organism: Rattus norvegicus (translated from human by orthology)

Regulation collected from pathway and interaction resources:
A0A0G2JSI8 regulates transcription of [this gene product] [HTRIdb; PMID 20610535]

Target: A6IAK0
Identifier: A6IAK0